# Benzoate degradation - Pseudomonas cucumis
KEGG pathway pcuc00362
Organism: Pseudomonas cucumis (Prokaryotes > Bacteria > other Gammaproteobacteria > Pseudomonas)
Projected from a reference pathway through KEGG orthologs, so not all of it need apply to this organism.
Only part of this genome's gene assignments is listed here.
Class: Metabolism > Xenobiotics biodegradation and metabolism

## Catechol ortho-cleavage, catechol => 3-oxoadipate (module M00568, complete in this genome)
1. Catechol => cis,cis-Muconate. Catechol + Oxygen <=> cis,cis-Muconate (R00817, EC 1.13.11.1). Catalysed by catechol 1,2-dioxygenase: catA (PSH97_17090).
2. cis,cis-Muconate <=> (S)-5-Oxo-2,5-dihydrofuran-2-acetate (R06989, EC 5.5.1.1). Catalysed by muconate cycloisomerase: PSH97_17100.
3. (S)-5-Oxo-2,5-dihydrofuran-2-acetate <=> 2-Oxo-2,3-dihydrofuran-5-acetate (R06990, EC 5.3.3.4). Catalysed by muconolactone D-isomerase: catC (PSH97_17095).
4. 2-Oxo-2,3-dihydrofuran-5-acetate => 3-Oxoadipate. 2-Oxo-2,3-dihydrofuran-5-acetate + H2O <=> 3-Oxoadipate (R02991, EC 3.1.1.24). Catalysed by 3-oxoadipate enol-lactonase: pcaD (PSH97_06145).

## Further reactions
- Cyclohexane-1-carboxylate => trans-4-Hydroxycyclohexanecarboxylate. Cyclohexane-1-carboxylate + 2 Reduced ferredoxin + Oxygen + 2 H+ <=> trans-4-Hydroxycyclohexanecarboxylate + 2 Oxidized ferredoxin + H2O (R13327, EC 1.14.15.40). Catalysed by 3-phenylpropionate/trans-cinnamate dioxygenase ferredoxin reductase component: PSH97_11935; ferredoxin, 2Fe-2S: fdx (PSH97_22630).
- 2-Hydroxymuconate <=> gamma-Oxalocrotonate (R03966, EC 5.3.2.6). Catalysed by 4-oxalocrotonate tautomerase: PSH97_01380.
- 3-Oxoadipyl-CoA => Succinyl-CoA + Acetyl-CoA. Succinyl-CoA + Acetyl-CoA <=> CoA + 3-Oxoadipyl-CoA (R00829, EC 2.3.1.16, 2.3.1.174). Catalysed by acetyl-CoA acyltransferase: fadA (PSH97_09550), PSH97_20320; 3-oxoadipyl-CoA thiolase: pcaF (PSH97_06125).
- 3,4-Dihydroxybenzoate => 3-Carboxy-cis,cis-muconate. 3,4-Dihydroxybenzoate + Oxygen <=> 3-Carboxy-cis,cis-muconate (R01631, EC 1.13.11.3). Catalysed by protocatechuate 3,4-dioxygenase, alpha subunit: pcaG (PSH97_06135); protocatechuate 3,4-dioxygenase, beta subunit: pcaH (PSH97_06130).
- 3-Carboxy-cis,cis-muconate => 2-Carboxy-2,5-dihydro-5-oxofuran-2-acetate. 2-Carboxy-2,5-dihydro-5-oxofuran-2-acetate <=> 3-Carboxy-cis,cis-muconate (R03307, EC 5.5.1.2). Catalysed by 3-carboxy-cis,cis-muconate cycloisomerase: PSH97_06140.
- 2-Carboxy-2,5-dihydro-5-oxofuran-2-acetate <=> 2-Oxo-2,3-dihydrofuran-5-acetate. 2-Carboxy-2,5-dihydro-5-oxofuran-2-acetate <=> 2-Oxo-2,3-dihydrofuran-5-acetate + CO2 (R03470, EC 4.1.1.44). Catalysed by 4-carboxymuconolactone decarboxylase: PSH97_04040, pcaC (PSH97_06150).
- 4-Hydroxybenzoate <=> 3,4-Dihydroxybenzoate. 4-Hydroxybenzoate + Oxygen + NADPH + H+ <=> 3,4-Dihydroxybenzoate + NADP+ + H2O (R01298, EC 1.14.13.2). Catalysed by p-hydroxybenzoate 3-monooxygenase: pobA (PSH97_21970).
- 4-Hydroxybenzoyl-CoA => 4-Hydroxybenzoate. 4-Hydroxybenzoyl-CoA + H2O <=> 4-Hydroxybenzoate + CoA (R01301, EC 3.1.2.23). Catalysed by 4-hydroxybenzoyl-CoA thioesterase: ybgC (PSH97_21495).
- 3-Hydroxypimeloyl-CoA => 3-Oxopimeloyl-CoA. 3-Hydroxypimeloyl-CoA + NAD+ <=> 3-Oxopimeloyl-CoA + NADH + H+ (R05305, EC 1.1.1.35). Catalysed by 3-hydroxyacyl-CoA dehydrogenase / enoyl-CoA hydratase / 3-hydroxybutyryl-CoA epimerase: PSH97_09025; 3-hydroxyacyl-CoA dehydrogenase / enoyl-CoA hydratase / 3-hydroxybutyryl-CoA epimerase / enoyl-CoA isomerase: fadB (PSH97_09545).
- 3-Oxopimeloyl-CoA => Glutaryl-CoA. 3-Oxopimeloyl-CoA + CoA <=> Glutaryl-CoA + Acetyl-CoA (R05586, EC 2.3.1.16). Catalysed by acetyl-CoA acyltransferase: fadA, PSH97_20320.
- Glutaryl-CoA => Crotonoyl-CoA. Glutaryl-CoA + Electron-transferring flavoprotein <=> Crotonoyl-CoA + Reduced electron-transferring flavoprotein + CO2 (R02488, EC 1.3.8.6). Catalysed by glutaryl-CoA dehydrogenase: PSH97_00570.
- Crotonoyl-CoA => (S)-3-Hydroxybutanoyl-CoA. (S)-3-Hydroxybutanoyl-CoA <=> Crotonoyl-CoA + H2O (R03026, EC 4.2.1.17). Catalysed by enoyl-CoA hydratase: PSH97_14430; 3-hydroxyacyl-CoA dehydrogenase / enoyl-CoA hydratase / 3-hydroxybutyryl-CoA epimerase: PSH97_09025; 3-hydroxyacyl-CoA dehydrogenase / enoyl-CoA hydratase / 3-hydroxybutyryl-CoA epimerase / enoyl-CoA isomerase: fadB.
- (S)-3-Hydroxybutanoyl-CoA => Acetoacetyl-CoA. (S)-3-Hydroxybutanoyl-CoA + NADP+ <=> Acetoacetyl-CoA + NADPH + H+ (R01976, EC 1.1.1.157). Catalysed by 3-hydroxybutyryl-CoA dehydrogenase: PSH97_15960.
- Acetoacetyl-CoA => Acetyl-CoA. 2 Acetyl-CoA <=> CoA + Acetoacetyl-CoA (R00238, EC 2.3.1.16, 2.3.1.9). Catalysed by acetyl-CoA C-acetyltransferase: PSH97_03130, PSH97_09020, PSH97_11255, PSH97_14440, PSH97_15385, PSH97_15955; acetyl-CoA acyltransferase: fadA, PSH97_20320.
- Benzoate => (1R,6S)-1,6-Dihydroxycyclohexa-2,4-diene-1-carboxylate. Benzoate + NADH + H+ + Oxygen <=> (1R,6S)-1,6-Dihydroxycyclohexa-2,4-diene-1-carboxylate + NAD+ (R05621, EC 1.14.12.10). Catalysed by benzoate/toluate 1,2-dioxygenase subunit alpha: benA (PSH97_17080); benzoate/toluate 1,2-dioxygenase subunit beta: benB (PSH97_17075); benzoate/toluate 1,2-dioxygenase reductase component: benC (PSH97_17070).
- (1R,6S)-1,6-Dihydroxycyclohexa-2,4-diene-1-carboxylate => Catechol. (1R,6S)-1,6-Dihydroxycyclohexa-2,4-diene-1-carboxylate + NAD+ <=> Catechol + NADH + CO2 + H+ (R00813, EC 1.3.1.25). Catalysed by dihydroxycyclohexadiene carboxylate dehydrogenase: PSH97_17065.
- Benzoate => (1R,6S)-1,6-Dihydroxycyclohexa-2,4-diene-1-carboxylate. Benzoate + NADPH + H+ + Oxygen <=> (1R,6S)-1,6-Dihydroxycyclohexa-2,4-diene-1-carboxylate + NADP+ (R05622, EC 1.14.12.10). Catalysed by benzoate/toluate 1,2-dioxygenase subunit alpha: benA; benzoate/toluate 1,2-dioxygenase subunit beta: benB; benzoate/toluate 1,2-dioxygenase reductase component: benC.

## Modules complete in this genome
- Benzoate degradation, benzoate => catechol / methylbenzoate => methylcatechol (M00551)
- Catechol ortho-cleavage, catechol => 3-oxoadipate (M00568)
